Phvul.009G178300 targets (part 2 of 2)
Phaseolus vulgaris, PlantRegMap

Method: promoter scan with the factor's binding motif, no further support

Genes with the motif in their promoter, continued:
Phvul.005G146400, Phvul.005G057600, Phvul.007G000200, Phvul.002G307100, Phvul.009G258900, Phvul.008G040500, Phvul.001G013400, Phvul.007G169900, Phvul.006G196300, Phvul.008G243500, Phvul.003G258600, Phvul.006G178100, Phvul.006G132500, Phvul.006G016300, Phvul.010G048900, Phvul.007G004900, Phvul.010G107700, Phvul.008G078400, Phvul.004G017600, Phvul.001G222000, Phvul.005G040000, Phvul.002G233000, Phvul.003G049800, Phvul.011G212300, Phvul.L010700,
Phvul.002G268100, Phvul.003G170400, Phvul.002G016000, Phvul.011G058600, Phvul.010G092600, Phvul.001G025600, Phvul.007G204100, Phvul.001G159200, Phvul.001G143000, Phvul.006G070200, Phvul.006G174800, Phvul.007G171400, Phvul.006G108100, Phvul.005G128300, Phvul.004G057200, Phvul.011G167800, Phvul.005G135700, Phvul.003G100400, Phvul.004G125900, Phvul.010G014800, Phvul.002G020400, Phvul.007G223200, Phvul.007G029500, Phvul.008G038700, Phvul.009G016300,
Phvul.007G161200, Phvul.002G030700, Phvul.010G076900, Phvul.009G241600, Phvul.002G064100, Phvul.006G168400, Phvul.003G103500, Phvul.007G033800, Phvul.010G058300, Phvul.008G009900, Phvul.001G264900, Phvul.002G021400, Phvul.010G042300, Phvul.001G144900, Phvul.006G005600, Phvul.009G193700, Phvul.010G155900, Phvul.005G094500, Phvul.006G162400, Phvul.011G144800, Phvul.002G020600, Phvul.007G044900, Phvul.001G080000, Phvul.007G118800, Phvul.001G074100,
Phvul.006G046900, Phvul.002G059800, Phvul.011G111200, Phvul.007G029000, Phvul.001G003700, Phvul.007G199500, Phvul.007G047600, Phvul.009G208300, Phvul.007G206100, Phvul.003G172400, Phvul.006G206200, Phvul.006G192400, Phvul.001G145200, Phvul.002G230900, Phvul.003G079500, Phvul.001G201400, Phvul.007G191000, Phvul.009G223700, Phvul.002G232100, Phvul.007G183800, Phvul.001G157700, Phvul.009G161100, Phvul.003G064200, Phvul.008G287400, Phvul.007G244300,
Phvul.002G303300, Phvul.009G066000, Phvul.007G145900, Phvul.001G123700, Phvul.009G112300, Phvul.002G246900, Phvul.011G045800, Phvul.002G153300, Phvul.002G087700, Phvul.002G056900, Phvul.001G244400, Phvul.007G162000, Phvul.011G066500, Phvul.003G080100, Phvul.011G209500, Phvul.007G149700, Phvul.003G258700, Phvul.007G191700, Phvul.009G029700, Phvul.007G091400, Phvul.002G048000, Phvul.009G061500, Phvul.002G087400, Phvul.004G001300, Phvul.009G038000,
Phvul.003G289800, Phvul.011G148600, Phvul.001G121100, Phvul.001G029900, Phvul.009G192700, Phvul.010G055200, Phvul.008G232300, Phvul.005G173000, Phvul.006G008000, Phvul.004G115300, Phvul.007G043100, Phvul.011G127000, Phvul.010G156200, Phvul.008G125400, Phvul.001G062300, Phvul.003G027900, Phvul.007G010600, Phvul.001G217200, Phvul.010G145500, Phvul.007G142200, Phvul.009G119700, Phvul.007G003600, Phvul.007G038200, Phvul.002G237800, Phvul.011G004400,
Phvul.005G050600, Phvul.002G310300, Phvul.002G295700, Phvul.007G061400, Phvul.003G032700, Phvul.001G082900, Phvul.003G092800, Phvul.009G010200, Phvul.009G157200, Phvul.008G194900, Phvul.004G130900, Phvul.010G140000, Phvul.002G323000, Phvul.011G151000, Phvul.005G040200, Phvul.007G209200, Phvul.008G291800, Phvul.006G082900, Phvul.004G061600, Phvul.001G200300, Phvul.002G118200, Phvul.003G092900, Phvul.008G169900, Phvul.009G102700, Phvul.009G103400,
Phvul.010G039100, Phvul.007G265000, Phvul.005G132800, Phvul.008G110700, Phvul.006G072200, Phvul.010G001700, Phvul.008G018800, Phvul.003G150900, Phvul.003G124500, Phvul.008G133600, Phvul.011G155800, Phvul.010G139300, Phvul.004G020600, Phvul.002G136900, Phvul.002G070400, Phvul.002G184800, Phvul.008G264400, Phvul.003G017500, Phvul.009G111100, Phvul.003G123600, Phvul.009G110300, Phvul.005G035200, Phvul.003G201800, Phvul.007G000700, Phvul.009G085600,
Phvul.002G071300, Phvul.001G181500, Phvul.010G114900, Phvul.007G043300, Phvul.001G091400, Phvul.004G061400, Phvul.007G111300, Phvul.003G227600, Phvul.011G044100, Phvul.002G096700, Phvul.009G101800, Phvul.006G000300, Phvul.005G035900, Phvul.009G079900, Phvul.010G019000, Phvul.002G234800, Phvul.003G010800, Phvul.003G268000, Phvul.007G076700, Phvul.002G275700, Phvul.005G085100, Phvul.007G164400, Phvul.002G040500, Phvul.011G044700, Phvul.003G083100,
Phvul.002G317800, Phvul.010G027200, Phvul.005G074500, Phvul.002G033400, Phvul.001G232700, Phvul.003G152800, Phvul.007G092400, Phvul.002G222400, Phvul.010G049500, Phvul.011G015100, Phvul.001G001000, Phvul.007G256900, Phvul.001G108700, Phvul.011G157100, Phvul.011G155100, Phvul.001G163300, Phvul.007G274100, Phvul.010G007600, Phvul.004G136900, Phvul.007G183500, Phvul.003G014800, Phvul.007G017000, Phvul.005G154400, Phvul.003G046200, Phvul.002G023300,
Phvul.002G223900, Phvul.003G194700, Phvul.005G045700, Phvul.006G160800, Phvul.008G287800, Phvul.010G057700, Phvul.003G297100, Phvul.002G170000, Phvul.008G190400, Phvul.006G149300, Phvul.001G136100, Phvul.007G174900, Phvul.009G004200, Phvul.001G188200, Phvul.001G069100, Phvul.009G186700, Phvul.003G035200, Phvul.007G242900, Phvul.002G085600, Phvul.002G016100, Phvul.009G016900, Phvul.006G162100, Phvul.009G244800, Phvul.009G107800, Phvul.010G050900,
Phvul.001G123600, Phvul.002G273100, Phvul.011G058300, Phvul.008G257500, Phvul.011G057500, Phvul.011G027400, Phvul.005G024600, Phvul.004G099500, Phvul.011G091000, Phvul.011G111500, Phvul.010G017500, Phvul.002G313100, Phvul.002G247800, Phvul.002G266200, Phvul.005G033400, Phvul.002G062500, Phvul.005G169600, Phvul.001G180600, Phvul.008G114400, Phvul.002G278200, Phvul.003G094100, Phvul.002G323200, Phvul.005G090500, Phvul.004G022200, Phvul.002G084400,
Phvul.007G040300, Phvul.009G074600, Phvul.005G008500, Phvul.008G228700, Phvul.009G146600, Phvul.004G127700, Phvul.001G041200, Phvul.009G051500, Phvul.007G200600, Phvul.001G186100, Phvul.003G139100, Phvul.008G006600, Phvul.006G074200, Phvul.001G215500, Phvul.007G046500, Phvul.002G140400, Phvul.001G242200, Phvul.003G173200, Phvul.006G038800, Phvul.011G041800, Phvul.006G048800, Phvul.006G131500, Phvul.008G134000, Phvul.007G114500, Phvul.005G170600,
Phvul.001G054500, Phvul.004G033200, Phvul.006G135100, Phvul.007G053900, Phvul.003G251100, Phvul.008G230000, Phvul.002G163600, Phvul.009G198400, Phvul.006G034700, Phvul.008G252200, Phvul.010G087600, Phvul.001G213300, Phvul.009G111200, Phvul.008G189100, Phvul.001G033200, Phvul.001G238400, Phvul.006G163200, Phvul.009G221900, Phvul.008G241400, Phvul.006G041300, Phvul.008G047800, Phvul.002G327100, Phvul.005G109800, Phvul.011G139900, Phvul.002G325000,
Phvul.003G219600, Phvul.002G065800, Phvul.007G214400, Phvul.008G047500, Phvul.002G211100, Phvul.005G021700, Phvul.004G060600, Phvul.007G112400, Phvul.001G154500, Phvul.009G243900, Phvul.002G085900, Phvul.004G078400, Phvul.003G064600, Phvul.003G105500, Phvul.007G075600, Phvul.007G260000, Phvul.011G005600, Phvul.011G100900, Phvul.001G085800, Phvul.004G004700, Phvul.002G152700, Phvul.002G326100, Phvul.005G068800, Phvul.007G132200, Phvul.008G237900,
Phvul.003G082400, Phvul.008G260400, Phvul.005G159100, Phvul.007G261700, Phvul.005G054600, Phvul.005G071100, Phvul.008G232700, Phvul.007G179100, Phvul.003G233700, Phvul.005G123500, Phvul.002G239500, Phvul.010G128100, Phvul.005G156600, Phvul.005G179600, Phvul.010G114500, Phvul.010G100900, Phvul.009G138600, Phvul.010G081300, Phvul.009G098600, Phvul.003G199400, Phvul.005G056900, Phvul.010G150800, Phvul.009G093900, Phvul.003G031900, Phvul.010G160000,
Phvul.004G031600, Phvul.002G321500, Phvul.001G231700, Phvul.009G066700, Phvul.009G235600, Phvul.003G227000, Phvul.010G105200, Phvul.009G160400, Phvul.004G054000, Phvul.005G154800, Phvul.001G178500, Phvul.011G116700, Phvul.011G097100, Phvul.011G024500, Phvul.001G189900, Phvul.011G207700, Phvul.003G064400, Phvul.008G183100, Phvul.002G259800, Phvul.002G221700, Phvul.006G003300, Phvul.005G103600, Phvul.001G163700, Phvul.005G123600, Phvul.006G065700,
Phvul.003G248600, Phvul.007G162100, Phvul.010G015500, Phvul.006G027700, Phvul.002G191500, Phvul.007G201500, Phvul.003G287000, Phvul.009G116600, Phvul.001G128000, Phvul.006G005200, Phvul.002G211400, Phvul.008G042100, Phvul.010G097900, Phvul.007G221600, Phvul.010G062800, Phvul.007G246200, Phvul.002G136400, Phvul.003G061800, Phvul.001G242700, Phvul.010G137900, Phvul.003G084300, Phvul.002G217300, Phvul.010G038300, Phvul.007G106100, Phvul.001G025500,
Phvul.011G156900, Phvul.007G264700, Phvul.001G100700, Phvul.001G230000, Phvul.006G202600, Phvul.002G300500, Phvul.004G135500, Phvul.003G119200, Phvul.007G102900, Phvul.010G090600, Phvul.003G045800, Phvul.007G098500, Phvul.009G238400, Phvul.006G181000, Phvul.007G245200, Phvul.006G199400, Phvul.011G065300, Phvul.006G099900, Phvul.011G077200, Phvul.009G118700, Phvul.003G260500, Phvul.002G124500, Phvul.003G203900, Phvul.007G131700, Phvul.002G056700,
Phvul.007G121500, Phvul.009G230600, Phvul.002G024700, Phvul.002G228100, Phvul.009G250000, Phvul.008G267400, Phvul.011G019600, Phvul.001G233700, Phvul.003G238700, Phvul.003G207100, Phvul.001G119400, Phvul.008G286000, Phvul.002G065500, Phvul.007G004200, Phvul.002G192800, Phvul.005G020400, Phvul.001G098300, Phvul.001G205700, Phvul.003G175600, Phvul.001G210500, Phvul.007G262400, Phvul.004G109000, Phvul.005G066500, Phvul.009G237100, Phvul.004G114000,
Phvul.001G192800, Phvul.008G098400, Phvul.010G080100, Phvul.003G240500, Phvul.010G065900, Phvul.005G168900, Phvul.011G046900, Phvul.001G196700, Phvul.002G306000, Phvul.010G118900, Phvul.004G055500, Phvul.001G018400, Phvul.002G078300, Phvul.002G179800, Phvul.009G045300, Phvul.002G004600, Phvul.003G214400, Phvul.003G120800, Phvul.002G016700, Phvul.008G016400, Phvul.002G246400, Phvul.007G272900, Phvul.008G219600, Phvul.002G313900, Phvul.010G008100,
Phvul.007G271800, Phvul.009G076500, Phvul.001G034100, Phvul.006G083800, Phvul.010G081600, Phvul.007G176700, Phvul.009G224900, Phvul.006G011100, Phvul.005G172700, Phvul.001G037200, Phvul.006G182700, Phvul.007G114100, Phvul.003G132800, Phvul.010G112900, Phvul.009G179200, Phvul.002G090000, Phvul.009G189600, Phvul.001G056600, Phvul.002G116000, Phvul.007G065700, Phvul.009G232000, Phvul.004G007200, Phvul.009G118300, Phvul.011G052800, Phvul.003G149400,
Phvul.011G062700, Phvul.011G042300, Phvul.003G294200, Phvul.009G009000, Phvul.009G206400, Phvul.011G184500, Phvul.009G152800, Phvul.001G212300, Phvul.003G150500, Phvul.009G154400, Phvul.009G164000, Phvul.007G183900, Phvul.004G129600, Phvul.006G045100, Phvul.007G250800, Phvul.001G011200, Phvul.004G148100, Phvul.002G066700, Phvul.006G184600, Phvul.002G034800, Phvul.008G127000, Phvul.011G119900, Phvul.003G260600, Phvul.006G118100, Phvul.003G174700,
Phvul.007G220800, Phvul.010G124600, Phvul.007G252400, Phvul.011G110400, Phvul.009G189300, Phvul.008G207500, Phvul.007G223900, Phvul.009G147600, Phvul.001G025800, Phvul.006G053100, Phvul.010G086600, Phvul.006G106000, Phvul.007G050100, Phvul.008G252300, Phvul.001G136600, Phvul.011G038200, Phvul.007G217000, Phvul.009G208400, Phvul.011G003000, Phvul.004G068300, Phvul.003G004000, Phvul.006G120300, Phvul.008G216400, Phvul.001G247300, Phvul.009G252100,
Phvul.011G013200, Phvul.001G126400, Phvul.009G194300, Phvul.002G101400, Phvul.007G249500, Phvul.002G289700, Phvul.008G134800, Phvul.004G054500, Phvul.011G053900, Phvul.005G002700, Phvul.007G231200, Phvul.003G235600, Phvul.002G330300, Phvul.008G144200, Phvul.011G159400, Phvul.004G135400, Phvul.007G115500, Phvul.005G050700, Phvul.004G020700, Phvul.007G023300, Phvul.003G121000, Phvul.010G042100, Phvul.008G051200, Phvul.006G001000, Phvul.001G236000,
Phvul.001G217000, Phvul.008G027800, Phvul.003G104600, Phvul.003G005700, Phvul.007G279600, Phvul.005G080600, Phvul.009G082700, Phvul.006G077200, Phvul.004G099600, Phvul.009G158200, Phvul.007G118500, Phvul.010G102400, Phvul.007G243600, Phvul.008G178800, Phvul.002G078900, Phvul.008G180400, Phvul.011G200200, Phvul.001G084800, Phvul.002G203000, Phvul.002G222600, Phvul.008G165800, Phvul.011G045400, Phvul.001G234600, Phvul.001G163100, Phvul.010G144500,
Phvul.002G198700, Phvul.002G227700, Phvul.003G016600, Phvul.001G209800, Phvul.006G004000, Phvul.005G138400, Phvul.011G196300, Phvul.009G104900, Phvul.006G090600, Phvul.005G132600, Phvul.006G126000, Phvul.005G008200, Phvul.007G064900, Phvul.007G167800, Phvul.009G100600, Phvul.002G162700, Phvul.003G200400, Phvul.002G163400, Phvul.009G044800, Phvul.011G084000, Phvul.007G121000, Phvul.004G177100, Phvul.007G141800, Phvul.002G271900, Phvul.004G112400,
Phvul.003G199000, Phvul.002G014200, Phvul.010G140400, Phvul.001G142000, Phvul.008G207200, Phvul.001G117800, Phvul.010G121800, Phvul.005G126800, Phvul.008G120700, Phvul.003G026700, Phvul.009G105600, Phvul.003G102200, Phvul.011G160300, Phvul.007G215000, Phvul.011G069900, Phvul.011G215700, Phvul.008G240100, Phvul.008G139100, Phvul.002G148500, Phvul.003G207400, Phvul.002G266400, Phvul.003G291500, Phvul.001G052100, Phvul.003G286000, Phvul.006G109800,
Phvul.006G188900, Phvul.011G030800, Phvul.002G111700, Phvul.008G171700, Phvul.003G241700, Phvul.009G178700, Phvul.002G272600, Phvul.005G146900, Phvul.010G151400, Phvul.001G045600, Phvul.003G290600, Phvul.008G081700, Phvul.005G164400, Phvul.007G069100, Phvul.004G070300, Phvul.002G247500, Phvul.007G166500, Phvul.003G016400, Phvul.003G187800, Phvul.011G107300, Phvul.009G090100, Phvul.010G031200, Phvul.003G153300, Phvul.002G264200, Phvul.007G228100,
Phvul.009G051400, Phvul.008G114200, Phvul.011G170000, Phvul.011G004600, Phvul.006G125500, Phvul.004G109400, Phvul.009G183900, Phvul.007G226600, Phvul.003G186700, Phvul.002G186600, Phvul.010G063700, Phvul.010G002900, Phvul.005G082200, Phvul.006G077000, Phvul.003G059300, Phvul.009G033600, Phvul.003G256800, Phvul.009G019400, Phvul.002G129500, Phvul.008G015100, Phvul.005G105800, Phvul.003G295600, Phvul.008G095800, Phvul.006G218400, Phvul.002G015600,
Phvul.008G292300, Phvul.008G223200, Phvul.004G139300, Phvul.007G166700, Phvul.003G060800, Phvul.001G139700, Phvul.002G160000, Phvul.002G178400, Phvul.007G187000, Phvul.001G254100, Phvul.008G274200, Phvul.003G295400, Phvul.007G187500, Phvul.003G031500, Phvul.009G143500, Phvul.007G120100, Phvul.009G152700, Phvul.002G318100, Phvul.009G037800, Phvul.003G067000, Phvul.002G331800, Phvul.011G081700, Phvul.009G166600, Phvul.006G086000, Phvul.007G222600,
Phvul.003G062600, Phvul.003G171400, Phvul.003G291000, Phvul.004G164300, Phvul.009G222200, Phvul.011G128900, Phvul.005G141900, Phvul.005G055100, Phvul.002G173900, Phvul.002G161300, Phvul.010G013200, Phvul.003G199900, Phvul.006G076200, Phvul.009G007700, Phvul.007G193400, Phvul.011G162700, Phvul.006G176800, Phvul.007G111800, Phvul.006G079300, Phvul.009G188600, Phvul.008G022600, Phvul.002G112700, Phvul.010G140700, Phvul.002G155300, Phvul.003G053000,
Phvul.006G172300, Phvul.008G160800, Phvul.002G314900, Phvul.002G102900, Phvul.007G199700, Phvul.007G160800, Phvul.001G067600, Phvul.011G080500, Phvul.009G049300, Phvul.003G090700, Phvul.002G104000, Phvul.009G251700, Phvul.005G081000, Phvul.005G079400, Phvul.011G165000, Phvul.007G125900, Phvul.008G203300, Phvul.003G212500, Phvul.005G101300, Phvul.003G165400, Phvul.001G161100, Phvul.006G189600, Phvul.001G076500, Phvul.001G004300, Phvul.005G008800,
Phvul.009G204500, Phvul.009G158400, Phvul.008G228300, Phvul.008G106300, Phvul.009G084100, Phvul.001G041700, Phvul.011G099500, Phvul.005G095100, Phvul.008G198300, Phvul.007G207800, Phvul.007G094600, Phvul.007G037000, Phvul.009G240200, Phvul.003G229700, Phvul.010G010200, Phvul.006G082300, Phvul.008G199800, Phvul.010G075600, Phvul.003G225000, Phvul.001G066600, Phvul.L000400, Phvul.007G186700, Phvul.006G134900, Phvul.001G265600, Phvul.008G246100,
Phvul.010G155500, Phvul.008G223500, Phvul.008G019100, Phvul.008G248100, Phvul.009G184300, Phvul.001G038100, Phvul.007G273200, Phvul.003G214500, Phvul.002G088500, Phvul.005G170700, Phvul.002G013300, Phvul.009G069300, Phvul.005G077700, Phvul.004G025200, Phvul.008G129600, Phvul.002G161000, Phvul.001G145000, Phvul.009G098000, Phvul.008G256000, Phvul.003G223000, Phvul.008G084300, Phvul.001G168800, Phvul.008G113100, Phvul.009G103000, Phvul.009G005200,
Phvul.008G034800, Phvul.002G333000, Phvul.008G107200, Phvul.011G025400, Phvul.009G144300, Phvul.010G080700, Phvul.009G148800, Phvul.011G124900, Phvul.008G023300, Phvul.002G086400, Phvul.006G003700, Phvul.002G154600, Phvul.009G052800, Phvul.011G206300, Phvul.002G104200, Phvul.008G287900, Phvul.002G170200, Phvul.007G223400, Phvul.002G316700, Phvul.003G257000, Phvul.008G255200, Phvul.006G042000, Phvul.007G121700, Phvul.008G279100, Phvul.004G066100,
Phvul.002G155400, Phvul.010G112700, Phvul.001G157900, Phvul.011G118400, Phvul.003G093100, Phvul.009G120000, Phvul.009G012100, Phvul.003G043700, Phvul.003G271300, Phvul.003G124200, Phvul.008G155200, Phvul.004G052500, Phvul.001G137200, Phvul.002G089100, Phvul.006G027800, Phvul.003G188400, Phvul.007G184300, Phvul.007G014300, Phvul.004G104100, Phvul.001G228500, Phvul.001G007300, Phvul.008G183800, Phvul.006G062600, Phvul.009G189100, Phvul.003G146600,
Phvul.008G209800, Phvul.001G045300, Phvul.001G242000, Phvul.009G227900, Phvul.001G198200, Phvul.008G206100, Phvul.009G132000, Phvul.010G155100, Phvul.004G017900, Phvul.005G117300, Phvul.001G246800, Phvul.002G302400, Phvul.007G143600, Phvul.009G153900, Phvul.002G206900, Phvul.011G160400, Phvul.009G102800, Phvul.009G184700, Phvul.006G121000, Phvul.002G274800, Phvul.008G278700, Phvul.006G022900, Phvul.001G244600, Phvul.004G157000, Phvul.002G251400,
Phvul.005G020600, Phvul.002G082000, Phvul.006G180300, Phvul.011G187200, Phvul.009G162200, Phvul.003G269000, Phvul.007G050600, Phvul.004G175100, Phvul.001G269200, Phvul.009G009300, Phvul.008G130500, Phvul.010G053900, Phvul.008G052200, Phvul.010G145300, Phvul.002G119400, Phvul.011G173400, Phvul.007G214800, Phvul.002G072300, Phvul.010G128200, Phvul.001G099200, Phvul.007G098400, Phvul.003G007000, Phvul.007G230200, Phvul.009G167300, Phvul.010G152900,
Phvul.007G053200, Phvul.006G051600, Phvul.005G117600, Phvul.003G278400, Phvul.L009000, Phvul.011G079500, Phvul.005G122300, Phvul.007G264600, Phvul.007G094200, Phvul.011G034100, Phvul.003G179600, Phvul.009G041900, Phvul.006G210800, Phvul.007G130600, Phvul.001G243800, Phvul.004G130300, Phvul.003G091900, Phvul.004G031700, Phvul.007G197600, Phvul.001G080700, Phvul.001G154200, Phvul.003G119300, Phvul.011G046700, Phvul.005G069600, Phvul.009G117600,
Phvul.002G303200, Phvul.007G045500, Phvul.007G186400, Phvul.006G115000, Phvul.007G206700, Phvul.003G257400, Phvul.001G108400, Phvul.002G167400, Phvul.009G080600, Phvul.008G121100, Phvul.001G007600, Phvul.006G187200, Phvul.009G005800, Phvul.010G063100, Phvul.004G064200, Phvul.008G013000, Phvul.003G112500, Phvul.006G093700, Phvul.009G222100, Phvul.002G116200, Phvul.007G052500, Phvul.008G052000, Phvul.005G089600, Phvul.006G080000, Phvul.010G082800,
Phvul.002G099500, Phvul.006G190200, Phvul.008G264200, Phvul.010G070800, Phvul.001G148900, Phvul.007G175800, Phvul.001G263300, Phvul.001G231300, Phvul.008G180600, Phvul.007G175300, Phvul.006G001300, Phvul.006G027200, Phvul.006G067400, Phvul.009G104400, Phvul.008G054300, Phvul.002G094000, Phvul.004G023000, Phvul.002G287000, Phvul.007G182900, Phvul.001G009900, Phvul.003G255100, Phvul.001G028300, Phvul.008G271100, Phvul.009G090000, Phvul.005G179200,
Phvul.001G028000, Phvul.005G138200, Phvul.005G103900, Phvul.002G174000, Phvul.002G141200, Phvul.005G118900, Phvul.001G218700, Phvul.002G047500, Phvul.005G150800, Phvul.011G014000, Phvul.005G047000, Phvul.006G032300, Phvul.003G003200, Phvul.011G015900, Phvul.010G148200, Phvul.001G196400, Phvul.001G110300, Phvul.008G147100, Phvul.004G105800, Phvul.002G184900, Phvul.001G106100, Phvul.L002300, Phvul.004G118200, Phvul.009G008600, Phvul.003G211300,
Phvul.003G124100, Phvul.010G098500, Phvul.002G280800, Phvul.009G044900, Phvul.008G222400, Phvul.006G078200, Phvul.003G247400, Phvul.004G156300, Phvul.011G051000, Phvul.006G106200, Phvul.002G145100, Phvul.010G043500, Phvul.010G041900, Phvul.002G282100, Phvul.002G006000, Phvul.003G084500, Phvul.002G101800, Phvul.007G146100, Phvul.008G289300, Phvul.010G112400, Phvul.010G078900, Phvul.009G122600, Phvul.003G137800, Phvul.011G168200, Phvul.008G093700,
Phvul.003G059200, Phvul.L002200, Phvul.002G045000, Phvul.009G223900, Phvul.005G158300, Phvul.003G075100, Phvul.002G248700, Phvul.006G011400, Phvul.001G112300, Phvul.005G054900, Phvul.008G210600, Phvul.004G175800, Phvul.011G160000, Phvul.005G121100, Phvul.005G087400, Phvul.001G059200, Phvul.003G005500, Phvul.005G184500, Phvul.004G139900, Phvul.011G156100, Phvul.004G091300, Phvul.006G161200, Phvul.011G084600, Phvul.003G006900, Phvul.007G257100,
Phvul.006G131800, Phvul.006G106900, Phvul.009G005700, Phvul.005G114600, Phvul.011G030400, Phvul.009G236600, Phvul.001G040300, Phvul.004G077100, Phvul.007G256500, Phvul.005G084600, Phvul.004G037500, Phvul.006G058600, Phvul.005G137400, Phvul.003G104900, Phvul.001G102100, Phvul.001G101800, Phvul.011G085400, Phvul.001G257600, Phvul.007G111100, Phvul.010G112000, Phvul.005G086300, Phvul.009G020000, Phvul.003G003400, Phvul.001G172500, Phvul.003G074600,
Phvul.002G329400, Phvul.007G173900, Phvul.003G196400, Phvul.006G065800, Phvul.002G271000, Phvul.002G192600, Phvul.002G326000, Phvul.010G030200, Phvul.002G139200, Phvul.011G082300, Phvul.001G034900, Phvul.002G038100, Phvul.005G154100, Phvul.011G061600, Phvul.009G112600, Phvul.001G192500, Phvul.010G019100, Phvul.003G170500, Phvul.005G026200, Phvul.004G019300, Phvul.003G194300, Phvul.004G114300, Phvul.010G163600, Phvul.006G207700, Phvul.010G060200,
Phvul.009G016600, Phvul.007G140100, Phvul.003G121600, Phvul.004G010900, Phvul.003G198400, Phvul.010G013900, Phvul.003G167400, Phvul.009G113400, Phvul.006G211800, Phvul.008G067200, Phvul.003G287900, Phvul.007G215100, Phvul.008G142700, Phvul.001G009200, Phvul.007G100400, Phvul.006G208100, Phvul.007G145500, Phvul.004G047400, Phvul.008G050300, Phvul.006G154300, Phvul.007G259300, Phvul.001G201600, Phvul.007G226500, Phvul.006G115500, Phvul.001G239700,
Phvul.011G207900, Phvul.001G097500, Phvul.L002100, Phvul.005G009900, Phvul.010G054500, Phvul.005G010100, Phvul.003G269900, Phvul.005G144200, Phvul.010G015200, Phvul.002G252300, Phvul.003G054300, Phvul.005G087100, Phvul.L008800, Phvul.002G237600, Phvul.002G232200, Phvul.003G270000, Phvul.007G259400, Phvul.001G174600, Phvul.006G043500, Phvul.008G194500, Phvul.001G230300, Phvul.007G185600, Phvul.001G250900, Phvul.009G054500, Phvul.001G088400,
Phvul.004G170700, Phvul.001G147300, Phvul.003G138100, Phvul.001G021300, Phvul.009G155300, Phvul.009G190100, Phvul.003G125100, Phvul.008G201700, Phvul.003G127800, Phvul.011G094400, Phvul.002G267200, Phvul.003G106900, Phvul.004G157300, Phvul.009G250800, Phvul.008G039900, Phvul.001G013000, Phvul.001G045800, Phvul.006G133900, Phvul.003G084100, Phvul.001G136000, Phvul.005G159300, Phvul.003G285600, Phvul.008G180800, Phvul.011G040000, Phvul.002G241500,
Phvul.006G009000, Phvul.006G086800, Phvul.003G211000, Phvul.001G001400, Phvul.006G174500, Phvul.003G089600, Phvul.005G169500, Phvul.007G018800, Phvul.007G225200, Phvul.007G270000, Phvul.003G156400, Phvul.003G091500, Phvul.002G100800, Phvul.004G160800, Phvul.008G219400, Phvul.009G177400, Phvul.005G040600, Phvul.006G166600, Phvul.011G001200, Phvul.007G177500, Phvul.010G044000, Phvul.006G172500, Phvul.008G111700, Phvul.010G119500, Phvul.008G044800,
Phvul.007G177900, Phvul.001G119700, Phvul.002G029700, Phvul.005G105600, Phvul.010G073600, Phvul.006G146800, Phvul.008G115000, Phvul.001G121900, Phvul.007G163500, Phvul.007G067600, Phvul.007G108800, Phvul.005G102700, Phvul.006G045700, Phvul.003G116800, Phvul.008G147400, Phvul.004G056900, Phvul.007G266500, Phvul.002G112200, Phvul.001G089200, Phvul.001G268800, Phvul.004G112200, Phvul.009G254500, Phvul.005G046800, Phvul.003G091000, Phvul.006G081500,
Phvul.010G086400, Phvul.005G076400, Phvul.001G150500, Phvul.001G181400, Phvul.001G180800, Phvul.006G180100, Phvul.011G147800, Phvul.010G042000, Phvul.003G280300, Phvul.001G044100, Phvul.009G137800, Phvul.002G169200, Phvul.003G088600, Phvul.001G161400, Phvul.002G188000, Phvul.004G050600, Phvul.011G152100, Phvul.007G089800, Phvul.002G210100, Phvul.008G129300, Phvul.008G018500, Phvul.003G186100, Phvul.011G006000, Phvul.009G027900, Phvul.009G101100,
Phvul.008G099400, Phvul.004G028900, Phvul.001G039100, Phvul.006G115200, Phvul.008G070800, Phvul.003G225200, Phvul.004G124300, Phvul.011G020000, Phvul.007G172700, Phvul.002G080800, Phvul.004G091800, Phvul.006G023700, Phvul.006G176100, Phvul.006G205300, Phvul.006G035300, Phvul.008G220600, Phvul.001G235300, Phvul.010G067800, Phvul.011G012100, Phvul.003G091400, Phvul.002G120600, Phvul.006G098100, Phvul.003G207500, Phvul.008G019600, Phvul.008G215800,
Phvul.010G115600, Phvul.009G227600, Phvul.004G059200, Phvul.008G035800, Phvul.001G102000, Phvul.009G262100, Phvul.001G190500, Phvul.011G152400, Phvul.002G253400, Phvul.011G049400, Phvul.006G159400, Phvul.011G120000, Phvul.002G301800, Phvul.005G030600, Phvul.011G118700, Phvul.010G003100, Phvul.009G059600, Phvul.007G005600, Phvul.011G090000, Phvul.006G192300, Phvul.003G104700, Phvul.001G237600, Phvul.011G072400, Phvul.003G005300, Phvul.001G257900,
Phvul.004G025400, Phvul.003G068800, Phvul.006G035500, Phvul.002G079100, Phvul.001G009700, Phvul.011G108500, Phvul.008G122700, Phvul.011G158800, Phvul.006G132300, Phvul.004G174000, Phvul.011G100600, Phvul.001G017700, Phvul.003G281800, Phvul.007G075000, Phvul.008G095700, Phvul.008G139500, Phvul.003G256000, Phvul.002G028000, Phvul.010G117900, Phvul.002G256000, Phvul.001G027400, Phvul.009G084500, Phvul.011G123800, Phvul.011G119100, Phvul.009G211500,
Phvul.007G267700, Phvul.002G065200, Phvul.004G031500, Phvul.008G290600, Phvul.002G084600, Phvul.002G138000, Phvul.009G241800, Phvul.007G074900, Phvul.001G055500, Phvul.009G054800, Phvul.009G081400, Phvul.004G119800, Phvul.007G194800, Phvul.003G066100, Phvul.007G099700, Phvul.002G002500, Phvul.002G187700, Phvul.011G127900, Phvul.006G202200, Phvul.003G016200, Phvul.007G267900, Phvul.006G198700, Phvul.009G169200, Phvul.011G003200, Phvul.011G166800,
Phvul.007G145300, Phvul.001G196000, Phvul.009G076100, Phvul.007G229300, Phvul.010G163500, Phvul.004G147900, Phvul.009G008900, Phvul.002G008200, Phvul.002G224000, Phvul.001G111300, Phvul.007G254100, Phvul.009G083000, Phvul.009G248600, Phvul.008G005300, Phvul.010G026000, Phvul.009G259300, Phvul.008G138200, Phvul.002G131400, Phvul.011G050200, Phvul.007G029300, Phvul.005G060500, Phvul.003G056000, Phvul.002G086500, Phvul.003G066000, Phvul.009G223800,
Phvul.008G053500, Phvul.011G097800, Phvul.007G043500, Phvul.004G122800, Phvul.008G115100, Phvul.009G152300, Phvul.009G071200, Phvul.010G019500, Phvul.011G142300, Phvul.009G175800, Phvul.007G215400, Phvul.005G003600, Phvul.002G316300, Phvul.007G104900, Phvul.006G039400, Phvul.010G079700, Phvul.006G070700, Phvul.006G132800, Phvul.008G259300, Phvul.003G200500, Phvul.004G158100, Phvul.009G116700, Phvul.006G150600, Phvul.003G239200, Phvul.003G043200,
Phvul.006G070600, Phvul.001G173600, Phvul.002G266700, Phvul.001G078500, Phvul.009G160000, Phvul.002G323500, Phvul.004G011700, Phvul.003G166800, Phvul.008G220500, Phvul.009G106000, Phvul.009G226100, Phvul.008G176400, Phvul.010G086500, Phvul.002G262100, Phvul.003G212300, Phvul.007G007500, Phvul.001G187600, Phvul.008G222700, Phvul.009G151300, Phvul.005G047400, Phvul.004G080200, Phvul.002G039400, Phvul.011G197300, Phvul.009G246200, Phvul.002G110500,
Phvul.005G057800, Phvul.003G239300, Phvul.008G272500, Phvul.009G029200, Phvul.001G035400, Phvul.009G126000, Phvul.002G234900, Phvul.003G232600, Phvul.008G094800, Phvul.002G216300, Phvul.007G069800, Phvul.003G155100, Phvul.009G162500, Phvul.005G048400, Phvul.010G060800, Phvul.008G053900, Phvul.008G215500, Phvul.006G176200, Phvul.005G172100, Phvul.006G034600, Phvul.003G161800, Phvul.008G291100, Phvul.001G071300, Phvul.009G163700, Phvul.009G030900,
Phvul.011G082700, Phvul.006G051900, Phvul.003G014700, Phvul.006G099300, Phvul.004G042300, Phvul.003G211800, Phvul.008G188400, Phvul.002G316400, Phvul.010G046700, Phvul.001G032000, Phvul.002G290900, Phvul.001G079300, Phvul.005G071200, Phvul.006G109600, Phvul.011G013100, Phvul.009G146100, Phvul.008G006500, Phvul.006G220900, Phvul.002G054000, Phvul.004G094100, Phvul.006G220500, Phvul.008G046700, Phvul.001G043700, Phvul.002G049500, Phvul.003G246500,
Phvul.005G052400, Phvul.005G084500, Phvul.006G132000, Phvul.009G069600, Phvul.003G112800, Phvul.008G056700, Phvul.001G220000, Phvul.003G042000, Phvul.009G092600, Phvul.008G233300, Phvul.003G021900, Phvul.002G232300, Phvul.009G081100, Phvul.009G097600, Phvul.009G150500, Phvul.004G100500, Phvul.006G174600, Phvul.009G110100, Phvul.006G132400, Phvul.003G220600, Phvul.002G094600, Phvul.001G127800, Phvul.007G007800, Phvul.006G183500, Phvul.002G034100,
Phvul.008G214700, Phvul.002G250100, Phvul.003G202500, Phvul.002G059300, Phvul.009G021400, Phvul.009G256200, Phvul.008G195500, Phvul.006G082400, Phvul.002G301500, Phvul.004G165400, Phvul.009G238600, Phvul.010G157400, Phvul.009G093200, Phvul.001G228800, Phvul.009G054000, Phvul.008G133700, Phvul.003G206900, Phvul.010G066400, Phvul.002G037300, Phvul.001G240600, Phvul.006G190400, Phvul.010G014700, Phvul.009G153800, Phvul.006G072600, Phvul.004G061500,
Phvul.007G031900, Phvul.008G280200, Phvul.008G129500, Phvul.009G192400, Phvul.001G095900, Phvul.007G173100, Phvul.003G149700, Phvul.004G004100, Phvul.008G071300, Phvul.009G071900, Phvul.010G024900, Phvul.003G216800, Phvul.005G147200, Phvul.010G120000, Phvul.006G134100, Phvul.011G095700, Phvul.009G108900, Phvul.001G055600, Phvul.001G225400, Phvul.001G150000, Phvul.004G143400, Phvul.008G256300, Phvul.009G124100, Phvul.007G141500, Phvul.003G171300,
Phvul.002G016200, Phvul.002G180300, Phvul.001G127500, Phvul.011G047200, Phvul.009G025800, Phvul.001G240300, Phvul.008G198500, Phvul.001G151600, Phvul.001G162200, Phvul.003G055400, Phvul.002G146900, Phvul.002G237700, Phvul.001G027000, Phvul.009G014400, Phvul.008G077000, Phvul.001G221400, Phvul.002G212900, Phvul.003G295700, Phvul.008G012400, Phvul.002G307600, Phvul.009G206500, Phvul.007G009300, Phvul.008G212200, Phvul.006G092500, Phvul.009G114900,
Phvul.009G198500, Phvul.007G042800, Phvul.002G319500, Phvul.008G117800, Phvul.005G150400, Phvul.011G209100, Phvul.006G002300, Phvul.010G129800, Phvul.007G078000, Phvul.002G186000, Phvul.005G048900, Phvul.009G108500, Phvul.008G277000, Phvul.003G079400, Phvul.004G113400, Phvul.007G012100, Phvul.001G047100, Phvul.001G089900, Phvul.006G219200, Phvul.007G015500, Phvul.003G003800, Phvul.009G033800, Phvul.007G154300, Phvul.002G289300, Phvul.009G012500,
Phvul.011G098300, Phvul.007G173400, Phvul.002G310900, Phvul.006G189700, Phvul.010G064100, Phvul.002G158500, Phvul.001G039300, Phvul.004G114400, Phvul.004G080700, Phvul.004G034800
